Organism: Cruoricaptor ignavus. Proteins placed by automatic annotation (unreviewed entries).

Sub-pathway: L-leucine from 3-methyl-2-oxobutanoate
Step 4 of 4: branched-chain-amino-acid transaminase (EC 2.6.1.42). Genes: SAMN05443429_102176 (A0A1M6BZI5)
  L-isoleucine + 2-oxoglutarate = (S)-3-methyl-2-oxopentanoate + L-glutamate [RHEA:24801]
  L-leucine + 2-oxoglutarate = 4-methyl-2-oxopentanoate + L-glutamate [RHEA:18321]
  L-valine + 2-oxoglutarate = 3-methyl-2-oxobutanoate + L-glutamate [RHEA:24813]

Pathway: L-leucine biosynthesis (amino-acid biosynthesis) in Cruoricaptor ignavus.
